Organism: Rhizobium johnstonii 3841, genome GCF_000009265.1 (Alphaproteobacteria); 11 of 18 orthologous groups of one pathway present.

- GlpA, Glycerol-3-phosphate dehydrogenase (COG0578; EC 1.1.5.3): RL_RS26250 (WP_028743339.1, 504 aa), RL_RS33905 (WP_011648982.1, 583 aa), RL_RS33950 (WP_011648987.1, 503 aa), RL_RS36715 (WP_011649512.1, 582 aa)
- GpsA, Glycerol-3-phosphate dehydrogenase (COG0240; EC 1.1.1.94): RL_RS23155 (WP_011653857.1, 327 aa)
- DAK1, Dihydroxyacetone kinase (COG2376; EC 2.7.1.29;EC 2.7.1.121): RL_RS09095 (WP_011651408.1, 331 aa), RL_RS09100 (WP_011651409.1, 216 aa), RL_RS09115 (WP_028741370.1, 221 aa), RL_RS15005 (WP_011652422.1, 546 aa), RL_RS15010 (WP_011652423.1, 206 aa), RL_RS15035 (WP_011652428.1, 330 aa), RL_RS34845 (WP_011649153.1, 214 aa), RL_RS34850 (WP_011649154.1, 334 aa), RL_RS37400 (WP_011651410.1, 700 aa)
- LldD, Isopentenyl-diphosphate delta-isomerase (COG1304; EC 5.3.3.2): RL_RS02310 (WP_011650233.1, 382 aa), RL_RS10730 (WP_011651675.1, 395 aa), RL_RS18435 (WP_011653049.1, 380 aa)
- Dxr, 1-deoxy-D-xylulose 5-phosphate reductoisomerase (COG0743; EC 1.1.1.267): RL_RS22555 (WP_011653754.1, 396 aa)
- IspA, Geranylgeranyl pyrophosphate synthase (COG0142; EC 2.5.1.10): RL_RS04885 (WP_003545868.1, 338 aa), RL_RS23835 (WP_011653975.1, 304 aa)
- IspD, 2-C-methyl-D-erythritol 4-phosphate cytidylyltransferase (COG1211; EC 2.7.7.60): RL_RS11670 (WP_011651839.1, 405 aa)
- IspE, 4-diphosphocytidyl-2-C-methyl-D-erythritol 2-phosphate synthase (COG1947; EC 2.7.1.148): RL_RS04875 (WP_011650676.1, 303 aa)
- IspF, 2-C-methyl-D-erythritol 2,4-cyclodiphosphate synthase (COG0245; EC 4.6.1.12): RL_RS11670 (WP_011651839.1, 405 aa)
- IspG, 4-hydroxy-3-methylbut-2-enyl diphosphate synthase IspG/GcpE (COG0821; EC 1.17.7.1;EC 1.17.7.3): RL_RS23845 (WP_011653977.1, 416 aa)
- IspH, 4-Hydroxy-3-methylbut-2-enyl diphosphate reductase IspH (COG0761; EC 1.17.7.4): RL_RS05350 (WP_011650764.1, 333 aa)
Not found in this genome: GldA (COG0371), PksG (COG3425), HMG1 (COG1257), ERG12 (COG1577), ERG8 (COG3890), MVD1 (COG3407), Idi (COG1443)

Pathway or system: Isoprenoid biosynthesis.
